A KEGG organism pathway
Organism: Rathayibacter rathayi (Prokaryotes > Bacteria > Actinomycetota > Rathayibacter)
Derived from the reference map by orthology, which does not show that the pathway is active here.

Reaction sequence 1 (genes listed for only part of it)
Step 1: L-Leucine <=> 4-Methyl-2-oxopentanoate. L-Leucine + 2-Oxoglutarate <=> 4-Methyl-2-oxopentanoate + L-Glutamate (R01090, EC 2.6.1.42). Catalysed by branched-chain amino acid aminotransferase: C1O28_03835.
Step 2: 4-Methyl-2-oxopentanoate + Enzyme N6-(lipoyl)lysine => [Dihydrolipoyllysine-residue (2-methylpropanoyl)transferase] S-(3-methylbutanoyl)dihydrolipoyllysine. 4-Methyl-2-oxopentanoate + Thiamin diphosphate <=> 3-Methyl-1-hydroxybutyl-ThPP + CO2 (R07601, EC 1.2.4.4). Catalysed by 2-oxoisovalerate dehydrogenase E1 component subunit alpha: C1O28_14780; 2-oxoisovalerate dehydrogenase E1 component subunit beta: C1O28_14785. Then: 3-Methyl-1-hydroxybutyl-ThPP + Enzyme N6-(lipoyl)lysine <=> [Dihydrolipoyllysine-residue (2-methylpropanoyl)transferase] S-(3-methylbutanoyl)dihydrolipoyllysine + Thiamin diphosphate (R07602, EC 1.2.4.4). Catalysed by 2-oxoisovalerate dehydrogenase E1 component subunit alpha: C1O28_14780; 2-oxoisovalerate dehydrogenase E1 component subunit beta: C1O28_14785.
Step 3: [Dihydrolipoyllysine-residue (2-methylpropanoyl)transferase] S-(3-methylbutanoyl)dihydrolipoyllysine => 3-Methylbutanoyl-CoA + Enzyme N6-(dihydrolipoyl)lysine. 3-Methylbutanoyl-CoA + Enzyme N6-(dihydrolipoyl)lysine <=> CoA + [Dihydrolipoyllysine-residue (2-methylpropanoyl)transferase] S-(3-methylbutanoyl)dihydrolipoyllysine (R04097, EC 2.3.1.168). Catalysed by 2-oxoisovalerate dehydrogenase E2 component (dihydrolipoyl transacylase): C1O28_14790.
Step 4: Enzyme N6-(dihydrolipoyl)lysine => Enzyme N6-(lipoyl)lysine. Enzyme N6-(dihydrolipoyl)lysine + NAD+ <=> Enzyme N6-(lipoyl)lysine + NADH + H+ (R07618, EC 1.8.1.4). Catalysed by dihydrolipoyl dehydrogenase: lpdA (C1O28_06120), lpdA (C1O28_12900).
Step 5: From the product of step 3: 3-Methylbutanoyl-CoA => 3-Methylcrotonyl-CoA. Reaction R04095. No gene is listed for this step.
Step 6: 3-Methylcrotonyl-CoA => 3-Methylglutaconyl-CoA. Reaction R04138. No gene is listed for this step.
Step 7: 3-Methylglutaconyl-CoA <=> (S)-3-Hydroxy-3-methylglutaryl-CoA. Reaction R02085. No gene is listed for this step.
Step 8: (S)-3-Hydroxy-3-methylglutaryl-CoA => Acetoacetate. (S)-3-Hydroxy-3-methylglutaryl-CoA <=> Acetyl-CoA + Acetoacetate (R01360, EC 4.1.3.4). Catalysed by hydroxymethylglutaryl-CoA lyase: C1O28_14315.

Further reactions
  Propanoyl-CoA => (S)-Methylmalonyl-CoA. ATP + Propanoyl-CoA + HCO3- <=> ADP + Orthophosphate + (S)-Methylmalonyl-CoA (R01859, EC 6.4.1.3). Catalysed by acetyl-CoA/propionyl-CoA/long-chain acyl-CoA carboxylase, biotin carboxylase, biotin carboxyl carrier protein: C1O28_09285; propionyl-CoA/long-chain acyl-CoA carboxylase carboxyl transferase subunit: C1O28_09245.
  3-Methyl-2-oxobutanoic acid + Thiamin diphosphate => 2-Methyl-1-hydroxypropyl-ThPP. 3-Methyl-2-oxobutanoic acid + Thiamin diphosphate <=> 2-Methyl-1-hydroxypropyl-ThPP + CO2 (R07599, EC 1.2.4.4). Catalysed by 2-oxoisovalerate dehydrogenase E1 component subunit alpha: C1O28_14780; 2-oxoisovalerate dehydrogenase E1 component subunit beta: C1O28_14785.
  2-Methyl-1-hydroxypropyl-ThPP + Enzyme N6-(lipoyl)lysine <=> [Dihydrolipoyllysine-residue (2-methylpropanoyl)transferase] S-(2-methylpropanoyl)dihydrolipoyllysine + Thiamin diphosphate (R07600, EC 1.2.4.4). Catalysed by 2-oxoisovalerate dehydrogenase E1 component subunit alpha: C1O28_14780; 2-oxoisovalerate dehydrogenase E1 component subunit beta: C1O28_14785.
  (S)-3-Methyl-2-oxopentanoic acid + Thiamin diphosphate => 2-Methyl-1-hydroxybutyl-ThPP. (S)-3-Methyl-2-oxopentanoic acid + Thiamin diphosphate <=> 2-Methyl-1-hydroxybutyl-ThPP + CO2 (R07603, EC 1.2.4.4). Catalysed by 2-oxoisovalerate dehydrogenase E1 component subunit alpha: C1O28_14780; 2-oxoisovalerate dehydrogenase E1 component subunit beta: C1O28_14785.
  Enzyme N6-(lipoyl)lysine + 2-Methyl-1-hydroxybutyl-ThPP => [Dihydrolipoyllysine-residue (2-methylpropanoyl)transferase] S-(2-methylbutanoyl)dihydrolipoyllysine + Thiamin diphosphate. 2-Methyl-1-hydroxybutyl-ThPP + Enzyme N6-(lipoyl)lysine <=> [Dihydrolipoyllysine-residue (2-methylpropanoyl)transferase] S-(2-methylbutanoyl)dihydrolipoyllysine + Thiamin diphosphate (R07604, EC 1.2.4.4). Catalysed by 2-oxoisovalerate dehydrogenase E1 component subunit alpha: C1O28_14780; 2-oxoisovalerate dehydrogenase E1 component subunit beta: C1O28_14785.
  [Dihydrolipoyllysine-residue (2-methylpropanoyl)transferase] S-(2-methylbutanoyl)dihydrolipoyllysine => (S)-2-Methylbutanoyl-CoA + Enzyme N6-(dihydrolipoyl)lysine. (S)-2-Methylbutanoyl-CoA + Enzyme N6-(dihydrolipoyl)lysine <=> CoA + [Dihydrolipoyllysine-residue (2-methylpropanoyl)transferase] S-(2-methylbutanoyl)dihydrolipoyllysine (R03174, EC 2.3.1.168). Catalysed by 2-oxoisovalerate dehydrogenase E2 component (dihydrolipoyl transacylase): C1O28_14790.
  Acetyl-CoA <=> Acetoacetyl-CoA. 2 Acetyl-CoA <=> CoA + Acetoacetyl-CoA (R00238, EC 2.3.1.9). Catalysed by acetyl-CoA C-acetyltransferase: C1O28_03035.
  [Dihydrolipoyllysine-residue (2-methylpropanoyl)transferase] S-(2-methylpropanoyl)dihydrolipoyllysine => 2-Methylpropanoyl-CoA + Enzyme N6-(dihydrolipoyl)lysine. 2-Methylpropanoyl-CoA + Enzyme N6-(dihydrolipoyl)lysine <=> CoA + [Dihydrolipoyllysine-residue (2-methylpropanoyl)transferase] S-(2-methylpropanoyl)dihydrolipoyllysine (R02662, EC 2.3.1.168). Catalysed by 2-oxoisovalerate dehydrogenase E2 component (dihydrolipoyl transacylase): C1O28_14790.
  (S)-3-Hydroxyisobutyrate <=> (S)-Methylmalonate semialdehyde. (S)-3-Hydroxyisobutyrate + NAD+ <=> (S)-Methylmalonate semialdehyde + NADH + H+ (R05066, EC 1.1.1.31). Catalysed by 3-hydroxyisobutyrate dehydrogenase: C1O28_00120.
  L-Valine <=> 3-Methyl-2-oxobutanoic acid. L-Valine + 2-Oxoglutarate <=> 3-Methyl-2-oxobutanoic acid + L-Glutamate (R01214, EC 2.6.1.42). Catalysed by branched-chain amino acid aminotransferase: C1O28_03835.
  2-Methyl-3-oxopropanoate => Propanoyl-CoA. 2-Methyl-3-oxopropanoate + CoA + NAD+ <=> Propanoyl-CoA + CO2 + NADH + H+ (R00922, EC 1.2.1.27). Catalysed by malonate-semialdehyde dehydrogenase (acetylating) / methylmalonate-semialdehyde dehydrogenase: mmsA (C1O28_01025).
  L-Isoleucine <=> (S)-3-Methyl-2-oxopentanoic acid. L-Isoleucine + 2-Oxoglutarate <=> (S)-3-Methyl-2-oxopentanoic acid + L-Glutamate (R02199, EC 2.6.1.42). Catalysed by branched-chain amino acid aminotransferase: C1O28_03835.
  L-3-Aminoisobutanoate <=> (S)-Methylmalonate semialdehyde. L-3-Aminoisobutanoate + 2-Oxoglutarate <=> (S)-Methylmalonate semialdehyde + L-Glutamate (R04188, EC 2.6.1.22). Catalysed by 4-aminobutyrate aminotransferase / (S)-3-amino-2-methylpropionate transaminase / 5-aminovalerate transaminase: gabT (C1O28_08060), gabT (C1O28_08075).

The pathway described above: Valine, leucine and isoleucine degradation - Rathayibacter rathayi
KEGG pathway rry00280
Class: Metabolism > Amino acid metabolism
